L-arginine degradation via ADI pathway in Lactobacillus psittaci DSM 15354

Class: Amino-acid degradation. Proteins placed by automatic annotation (unreviewed entries).

Sub-pathway: carbamoyl phosphate from L-arginine
Step 1 of 2: arginine deiminase (EC 3.5.3.6). Genes: arcA (FC23_GL000969, A0A0R1SA69)
  L-arginine + H2O = L-citrulline + NH4(+) [RHEA:19597]
